D-ribose degradation in Staphylococcus pseudintermedius

Class: Carbohydrate metabolism. Proteins placed by automatic annotation (unreviewed entries).

Sub-pathway: D-ribose 5-phosphate from beta-D-ribopyranose
Step 1 of 2: D-ribose pyranase (EC 5.4.99.62). Genes: rbsD (EGV54_07515, A0A3D8ZAK9)
  beta-D-ribopyranose = beta-D-ribofuranose [RHEA:25432]
Step 2 of 2: ribokinase (EC 2.7.1.15). Genes: rbsK (EGV54_12200, A0A8H9EQN6)
  D-ribose + ATP = D-ribose 5-phosphate + ADP + H(+) [RHEA:13697]
